Lipid IV(A) biosynthesis in Magnetospirillum moscoviense

Class: Glycolipid biosynthesis. Proteins placed by automatic annotation (unreviewed entries).

Sub-pathway: lipid IV(A) from (3R)-3-hydroxytetradecanoyl-[acyl-carrier-protein] and UDP-N-acetyl-alpha-D-glucosamine
Step 1 of 6: acyl-[acyl-carrier-protein]--UDP-N-acetylglucosamine O-acyltransferase (EC 2.3.1.129). Genes: lpxA (A6A05_08605, A0A178MVJ3)
  a (3R)-hydroxyacyl-[ACP] + UDP-N-acetyl-alpha-D-glucosamine = a UDP-3-O-[(3R)-3-hydroxyacyl]-N-acetyl-alpha-D-glucosamine + holo-[ACP] [RHEA:67812]
Step 2 of 6: UDP-3-O-acyl-N-acetylglucosamine deacetylase (EC 3.5.1.108). Genes: lpxC (A6A05_04625, A0A178M6Y4)
  a UDP-3-O-[(3R)-3-hydroxyacyl]-N-acetyl-alpha-D-glucosamine + H2O = a UDP-3-O-[(3R)-3-hydroxyacyl]-alpha-D-glucosamine + acetate [RHEA:67816]
Step 6 of 6: tetraacyldisaccharide 4'-kinase (EC 2.7.1.130). Genes: lpxK (A6A05_09825, A0A178MUI1)
  a lipid A disaccharide + ATP = a lipid IVA + ADP + H(+) [RHEA:67840]
